Mismatch repair - Weissella viridescens
KEGG pathway wvr03430
Organism: Weissella viridescens (Prokaryotes > Bacteria > Bacilli > Weissella)
Genes are placed on KEGG's reference pathway by orthology. The organism may not use every step.
Class: Genetic Information Processing > Replication and repair

Genes:
  mutS (IE337_02360): DNA mismatch repair protein MutS [K03555]
  IE337_03500: endonuclease MutS2 [K07456]
  mutL (IE337_02365): DNA mismatch repair endonuclease MutL [K03572]
  pcrA (IE337_04260): DNA helicase PcrA [K03657; EC 5.6.2.4]
  IE337_05505: AAA family ATPase [K03657; EC 5.6.2.4]
  IE337_07115: AAA family ATPase [K03657; EC 5.6.2.4]
  IE337_02400: exodeoxyribonuclease VII large subunit [K03601; EC 3.1.11.6]
  IE337_02405: exodeoxyribonuclease VII small subunit [K03602; EC 3.1.11.6]
  recJ (IE337_05390): single-stranded-DNA-specific exonuclease RecJ [K07462; EC 3.1.-.-]
  ssb (IE337_07210): single-stranded DNA-binding protein [K03111]
  IE337_05295: DNA polymerase III subunit alpha [K02337; EC 2.7.7.7]
  IE337_06815: PolC-type DNA polymerase III [K03763; EC 2.7.7.7]
  dnaN (IE337_00015): DNA polymerase III subunit beta [K02338; EC 2.7.7.7]
  dnaX (IE337_00825): DNA polymerase III subunit gamma/tau [K02343; EC 2.7.7.7]
  holA (IE337_03435): DNA polymerase III subunit delta [K02340; EC 2.7.7.7]
  holB (IE337_00855): DNA polymerase III subunit delta' [K02341; EC 2.7.7.7]
  IE337_06365: 3'-5' exonuclease [K02342; EC 2.7.7.7]
  ligA (IE337_04265): NAD-dependent DNA ligase LigA [K01972; EC 6.5.1.2]
